# Protein biosynthesis > organelle machinery > mitochondrial ribosome > large ribosomal subunit proteome > component mtRPL6

Organism: Solanum tuberosum
Source: MapMan bin assignment (PLAZA 5.0)

Genes assigned to this bin (1):
- LOC102578705 (60S ribosomal protein L6, mitochondrial)

Identifier: 17.7.1.1.7
Parent bin: Protein biosynthesis > organelle machinery > mitochondrial ribosome > large ribosomal subunit proteome
